A KEGG organism pathway
Organism: Enterobacter chengduensis (Prokaryotes > Bacteria > Enterobacteria > Enterobacter)
The steps and any description are KEGG's general ones. This genome's genes are matched to them by orthology.

Reaction sequence 1
Step 1: L-Glutamine => Carbamoyl phosphate. 2 ATP + L-Glutamine + HCO3- + H2O <=> 2 ADP + Orthophosphate + L-Glutamate + Carbamoyl phosphate (R00575, EC 6.3.5.5). Catalysed by carbamoyl-phosphate synthase large subunit: carB (FY206_04050); carbamoyl-phosphate synthase small subunit: carA (FY206_04045).
Step 2: Carbamoyl phosphate => N-Carbamoyl-L-aspartate. Carbamoyl phosphate + L-Aspartate <=> Orthophosphate + N-Carbamoyl-L-aspartate (R01397, EC 2.1.3.2). Catalysed by aspartate carbamoyltransferase catalytic subunit: pyrB (FY206_03040); aspartate carbamoyltransferase regulatory subunit: pyrI (FY206_03035).
Step 3: N-Carbamoyl-L-aspartate <=> (S)-Dihydroorotate. (S)-Dihydroorotate + H2O <=> N-Carbamoyl-L-aspartate (R01993, EC 3.5.2.3). Catalysed by dihydroorotase: FY206_02965, pyrC (FY206_09770).
Step 4: (S)-Dihydroorotate <=> Orotate. (S)-Dihydroorotate + Quinone <=> Orotate + Hydroquinone (R01868, EC 1.3.5.2). Catalysed by dihydroorotate dehydrogenase: pyrD (FY206_08950).
Step 5: Orotate + 5-Phospho-alpha-D-ribose 1-diphosphate <=> Orotidine 5'-phosphate. Orotidine 5'-phosphate + Diphosphate <=> Orotate + 5-Phospho-alpha-D-ribose 1-diphosphate (R01870, EC 2.4.2.10). Catalysed by orotate phosphoribosyltransferase: pyrE (FY206_00560).
Step 6: Orotidine 5'-phosphate => UMP. Orotidine 5'-phosphate <=> UMP + CO2 (R00965, EC 4.1.1.23). Catalysed by orotidine-5'-phosphate decarboxylase: pyrF (FY206_13620).

Reaction sequence 2
Step 1: UDP => dUDP. dUDP + Thioredoxin disulfide + H2O <=> Thioredoxin + UDP (R02018, EC 1.17.4.1). Catalysed by ribonucleoside-diphosphate reductase alpha chain: nrdA (FY206_17000), nrdE (FY206_19035); ribonucleoside-diphosphate reductase beta chain: nrdB (FY206_17005), nrdF (FY206_19040).
Step 2: dUDP <=> dUTP. ATP + dUDP <=> ADP + dUTP (R02331, EC 2.7.4.6). Catalysed by nucleoside-diphosphate kinase: FY206_18230.
Step 3: dUTP => dUMP. dUTP + H2O <=> dUMP + Diphosphate (R02100, EC 3.6.1.23). Catalysed by dUTP diphosphatase: FY206_00570.
Step 4: dUMP => dTMP. dUMP + 5,10-Methylenetetrahydrofolate <=> Dihydrofolate + dTMP (R02101, EC 2.1.1.45). Catalysed by thymidylate synthase: thyA (FY206_19815).
Step 5: dTMP => dTDP. ATP + dTMP <=> ADP + dTDP (R02094, EC 2.7.4.9). Catalysed by dTMP kinase: FY206_09955.
Step 6: dTDP <=> dTTP. ATP + dTDP <=> ADP + dTTP (R02093, EC 2.7.4.6). Catalysed by nucleoside-diphosphate kinase: FY206_18230.

Reaction sequence 3
Step 1: UMP <=> UDP. ATP + UMP <=> ADP + UDP (R00158, EC 2.7.4.22). Catalysed by uridylate kinase: pyrH (FY206_04750).
Step 2: UDP <=> UTP. ATP + UDP <=> ADP + UTP (R00156, EC 2.7.4.6). Catalysed by nucleoside-diphosphate kinase: FY206_18230.
Step 3: UTP => CTP. ATP + UTP + Ammonia <=> ADP + Orthophosphate + CTP (R00571, EC 6.3.4.2). Catalysed by CTP synthase: pyrG (FY206_19615). Alternatively: ATP + UTP + L-Glutamine + H2O <=> ADP + Orthophosphate + CTP + L-Glutamate (R00573, EC 6.3.4.2). Catalysed by CTP synthase: pyrG.
Step 4: CTP <=> CDP. ATP + CDP <=> ADP + CTP (R00570, EC 2.7.4.6). Catalysed by nucleoside-diphosphate kinase: FY206_18230.

Reaction sequence 4
Step 1: Uracil => (Z)-3-Ureidoacrylate peracid. Uracil + Reduced FMN + Oxygen <=> (Z)-3-Ureidoacrylate peracid + FMN (R09936, EC 1.14.99.46). Catalysed by pyrimidine oxygenase: rutA (FY206_09415); flavin reductase: rutF (FY206_09390).
Step 2: (Z)-3-Ureidoacrylate peracid => (Z)-3-Peroxyaminoacrylate. (Z)-3-Ureidoacrylate peracid + H2O <=> (Z)-3-Peroxyaminoacrylate + Carbamate (R09947, EC 3.5.1.110). Catalysed by ureidoacrylate peracid hydrolase: rutB (FY206_09410).
Step 3: (Z)-3-Peroxyaminoacrylate <=> Aminoacrylate (R09982). Catalysed by aminoacrylate peracid reductase: rutC (FY206_09405).
Step 4: Aminoacrylate => 3-Oxopropanoate. Aminoacrylate + H2O <=> 3-Oxopropanoate + Ammonia (R09983, EC 3.5.1.-). Catalysed by aminoacrylate hydrolase: rutD (FY206_09400).
Step 5: 3-Oxopropanoate => 3-Hydroxypropanoate. 3-Hydroxypropanoate + NADP+ <=> 3-Oxopropanoate + NADPH + H+ (R09289, EC 1.1.1.-). Catalysed by 3-hydroxypropanoate dehydrogenase: FY206_09395; 3-hydroxy acid dehydrogenase / malonic semialdehyde reductase: ydfG (FY206_11645).

Reaction sequence 5
Step 1: ADP => dADP. dADP + Thioredoxin disulfide + H2O <=> Thioredoxin + ADP (R02017, EC 1.17.4.1). Catalysed by ribonucleoside-diphosphate reductase alpha chain: nrdA, nrdE; ribonucleoside-diphosphate reductase beta chain: nrdB, nrdF.
Step 2: dADP => dATP. ATP + dADP <=> ADP + dATP (R01137, EC 2.7.4.6). Catalysed by nucleoside-diphosphate kinase: FY206_18230.
Step 3: New starting compound: GDP => dGDP. dGDP + Thioredoxin disulfide + H2O <=> GDP + Thioredoxin (R02019, EC 1.17.4.1). Catalysed by ribonucleoside-diphosphate reductase alpha chain: nrdA, nrdE; ribonucleoside-diphosphate reductase beta chain: nrdB, nrdF.
Step 4: dGDP => dGTP. ATP + dGDP <=> ADP + dGTP (R01857, EC 2.7.4.6). Catalysed by nucleoside-diphosphate kinase: FY206_18230.
Step 5: New starting compound: CDP => dCDP. dCDP + Thioredoxin disulfide + H2O <=> Thioredoxin + CDP (R02024, EC 1.17.4.1). Catalysed by ribonucleoside-diphosphate reductase alpha chain: nrdA, nrdE; ribonucleoside-diphosphate reductase beta chain: nrdB, nrdF.
Step 6: dCDP <=> dCTP. ATP + dCDP <=> ADP + dCTP (R02326, EC 2.7.4.6). Catalysed by nucleoside-diphosphate kinase: FY206_18230.
Step 7: New starting compound: UDP => dUDP. Reaction R02018 (nrdA, nrdE, nrdB, nrdF), as in step 1 of reaction sequence 2.
Step 8: dUDP <=> dUTP. Reaction R02331 (FY206_18230), as in step 2 of reaction sequence 2.

Further reactions
- 3-Ureidopropionate => beta-Alanine. 3-Ureidopropionate + H2O <=> beta-Alanine + CO2 + Ammonia (R00905, EC 3.5.1.6). Catalysed by beta-ureidopropionase / N-carbamoyl-L-amino-acid hydrolase: FY206_12995.
- (R)-3-Ureidoisobutyrate => (R)-3-Amino-2-methylpropanoate. (R)-3-Ureidoisobutyrate + H2O <=> (R)-3-Amino-2-methylpropanoate + CO2 + Ammonia (R04666, EC 3.5.1.6). Catalysed by beta-ureidopropionase / N-carbamoyl-L-amino-acid hydrolase: FY206_12995.
- Uracil => UMP. UMP + Diphosphate <=> Uracil + 5-Phospho-alpha-D-ribose 1-diphosphate (R00966, EC 2.4.2.9). Catalysed by uracil phosphoribosyltransferase: FY206_18040.
- UMP => Uridine. UMP + H2O <=> Uridine + Orthophosphate (R00963, EC 3.1.3.5, 3.1.3.-). Catalysed by 5'-nucleotidase: nagD (FY206_07505); 5'/3'-nucleotidase: surE (FY206_19510); pyrimidine 5'-nucleotidase: FY206_03740; 5'-nucleotidase / UDP-sugar diphosphatase: FY206_06560.
- Uridine => UMP. ATP + Uridine <=> ADP + UMP (R00964, EC 2.7.1.48). Catalysed by uridine kinase: FY206_16325.
- UMP => Uracil. UMP + H2O <=> Uracil + D-Ribose 5-phosphate (R12955, EC 3.2.2.10). Catalysed by pyrimidine/purine-5'-nucleotide nucleosidase: FY206_19690.
- Uridine => UMP. UTP + Uridine <=> UDP + UMP (R00967). Catalysed by uridine kinase: FY206_16325.
- Uridine => UMP. GTP + Uridine <=> GDP + UMP (R00968, EC 2.7.1.48). Catalysed by uridine kinase: FY206_16325.
- Uridine => UMP. ITP + Uridine <=> IDP + UMP (R00970). Catalysed by uridine kinase: FY206_16325.
- Uridine => Uracil. Uridine + H2O <=> Uracil + D-Ribose (R01080, EC 3.2.2.3, 3.2.2.8). Catalysed by pyrimidine-specific ribonucleoside hydrolase: rihA (FY206_07405).
- Uridine <=> Uracil. Uridine + Orthophosphate <=> Uracil + alpha-D-Ribose 1-phosphate (R01876, EC 2.4.2.2, 2.4.2.3). Catalysed by uridine phosphorylase: FY206_23470; purine/pyrimidine-nucleoside phosphorylase: ppnP (FY206_06040).
- Uridine => UMP. dGTP + Uridine <=> dGDP + UMP (R01880). Catalysed by uridine kinase: FY206_16325.
- Uridine => UMP. dTTP + Uridine <=> dTDP + UMP (R02097). Catalysed by uridine kinase: FY206_16325.
- Uridine => UMP. dCTP + Uridine <=> dCDP + UMP (R02327). Catalysed by uridine kinase: FY206_16325.
- Uridine => UMP. dUTP + Uridine <=> dUDP + UMP (R02332). Catalysed by uridine kinase: FY206_16325.
- dUMP => dUDP. ATP + dUMP <=> ADP + dUDP (R02098, EC 2.7.4.9). Catalysed by dTMP kinase: FY206_09955.
- dUMP => Deoxyuridine. dUMP + H2O <=> Deoxyuridine + Orthophosphate (R02102, EC 3.1.3.5, 3.1.3.89, 3.1.3.-). Catalysed by 5'-nucleotidase: nagD; 5'/3'-nucleotidase: surE; 5'-deoxynucleotidase: FY206_17175; pyrimidine 5'-nucleotidase: FY206_03740; 5'-nucleotidase / UDP-sugar diphosphatase: FY206_06560.
- Deoxyuridine => dUMP. ATP + Deoxyuridine <=> ADP + dUMP (R02099, EC 2.7.1.21). Catalysed by thymidine kinase: FY206_13915.
- Deoxyuridine <=> Uracil. Deoxyuridine + Orthophosphate <=> Uracil + 2-Deoxy-D-ribose 1-phosphate (R02484, EC 2.4.2.3, 2.4.2.4). Catalysed by uridine phosphorylase: FY206_23470; thymidine phosphorylase: deoA (FY206_03785).
- dTMP => Thymidine. dTMP + H2O <=> Thymidine + Orthophosphate (R01569, EC 3.1.3.5, 3.1.3.89, 3.1.3.-). Catalysed by 5'-nucleotidase: nagD; 5'/3'-nucleotidase: surE; 5'-deoxynucleotidase: FY206_17175; pyrimidine 5'-nucleotidase: FY206_03740; 5'-nucleotidase / UDP-sugar diphosphatase: FY206_06560.
- Thymidine => dTMP. ATP + Thymidine <=> ADP + dTMP (R01567, EC 2.7.1.21). Catalysed by thymidine kinase: FY206_13915.
- dTMP => Thymine. dTMP + H2O <=> Thymine + 2-Deoxy-D-ribose 1-phosphate (R12956, EC 3.2.2.10). Catalysed by pyrimidine/purine-5'-nucleotide nucleosidase: FY206_19690.
- Thymidine <=> Thymine + 2-Deoxy-D-ribose 1-phosphate. Thymidine + Orthophosphate <=> Thymine + 2-Deoxy-D-ribose 1-phosphate (R01570, EC 2.4.2.2, 2.4.2.4). Catalysed by thymidine phosphorylase: deoA; purine/pyrimidine-nucleoside phosphorylase: ppnP.
- dTTP => dTMP. dTTP + H2O <=> dTMP + Diphosphate (R11323, EC 3.6.1.9, 3.6.1.-). Catalysed by nucleoside triphosphate diphosphatase: mazG (FY206_19620); nucleoside triphosphate pyrophosphatase: FY206_22115.
- Ureidoacrylate => Aminoacrylate + Carbamate. Ureidoacrylate + H2O <=> Aminoacrylate + Carbamate (R09980, EC 3.5.1.110). Catalysed by ureidoacrylate peracid hydrolase: rutB.
- UTP => UMP. UTP + H2O <=> UMP + Diphosphate (R00662, EC 3.6.1.9, 3.6.1.-). Catalysed by nucleoside triphosphate diphosphatase: mazG; nucleoside triphosphate pyrophosphatase: FY206_22115; UTP pyrophosphatase: FY206_21425.
- UTP => dUTP. UTP + Formate <=> dUTP + CO2 + H2O (R11635, EC 1.1.98.6). Catalysed by ribonucleoside-triphosphate reductase (formate): nrdD (FY206_02995).
- CTP => CMP. CTP + H2O <=> CMP + Diphosphate (R00515, EC 3.6.1.65, 3.6.1.9, 3.6.1.-). Catalysed by nucleoside triphosphate diphosphatase: mazG; nucleoside triphosphate pyrophosphatase: FY206_22115; (d)CTP diphosphatase: FY206_10365.
- CMP => Cytosine. CMP + H2O <=> Cytosine + D-Ribose 5-phosphate (R00510, EC 3.2.2.10). Catalysed by pyrimidine/purine-5'-nucleotide nucleosidase: FY206_19690.
- Cytosine => Uracil. Cytosine + H2O <=> Uracil + Ammonia (R00974, EC 3.5.4.1). Catalysed by cytosine/creatinine deaminase: FY206_22685.
- Cytosine <=> Cytidine. Cytidine + Orthophosphate <=> Cytosine + alpha-D-Ribose 1-phosphate (R02296, EC 2.4.2.2). Catalysed by purine/pyrimidine-nucleoside phosphorylase: ppnP.
- Cytidine => CMP. ATP + Cytidine <=> ADP + CMP (R00513, EC 2.7.1.48). Catalysed by uridine kinase: FY206_16325.
- CMP => Cytidine. CMP + H2O <=> Cytidine + Orthophosphate (R00511, EC 3.1.3.5, 3.1.3.-). Catalysed by 5'-nucleotidase: nagD; 5'/3'-nucleotidase: surE; pyrimidine 5'-nucleotidase: FY206_03740; 5'-nucleotidase / UDP-sugar diphosphatase: FY206_06560.
- Cytidine => CMP. UTP + Cytidine <=> UDP + CMP (R00516). Catalysed by uridine kinase: FY206_16325.
- CMP <=> CDP. ATP + CMP <=> ADP + CDP (R00512, EC 2.7.4.25). Catalysed by CMP/dCMP kinase: FY206_08805.
- dCTP => dCMP. dCTP + H2O <=> dCMP + Diphosphate (R01668, EC 3.6.1.65). Catalysed by (d)CTP diphosphatase: FY206_10365.
- dCMP => Deoxycytidine. dCMP + H2O <=> Deoxycytidine + Orthophosphate (R01664, EC 3.1.3.5, 3.1.3.89, 3.1.3.-). Catalysed by 5'-nucleotidase: nagD; 5'/3'-nucleotidase: surE; 5'-deoxynucleotidase: FY206_17175; pyrimidine 5'-nucleotidase: FY206_03740; 5'-nucleotidase / UDP-sugar diphosphatase: FY206_06560.
- dCMP <=> dCDP. ATP + dCMP <=> ADP + dCDP (R01665, EC 2.7.4.25). Catalysed by CMP/dCMP kinase: FY206_08805.
- 2'-Deoxy-5-hydroxymethylcytidine-5'-diphosphate => 2'-Deoxy-5-hydroxymethylcytidine-5'-triphosphate. 2'-Deoxy-5-hydroxymethylcytidine-5'-diphosphate + ATP <=> 2'-Deoxy-5-hydroxymethylcytidine-5'-triphosphate + ADP (R00139, EC 2.7.4.6). Catalysed by nucleoside-diphosphate kinase: FY206_18230.
- Deoxycytidine => Deoxyuridine. Deoxycytidine + H2O <=> Deoxyuridine + Ammonia (R02485, EC 3.5.4.5). Catalysed by cytidine deaminase: cdd (FY206_16655).
- dCTP => dUTP. dCTP + H2O <=> dUTP + Ammonia (R02325, EC 3.5.4.13). Catalysed by dCTP deaminase: FY206_16320.
- Cytidine => CMP. GTP + Cytidine <=> GDP + CMP (R00517, EC 2.7.1.48). Catalysed by uridine kinase: FY206_16325.
- Cytidine => CMP. dATP + Cytidine <=> dADP + CMP (R01548). Catalysed by uridine kinase: FY206_16325.
- Cytidine => Uridine. Cytidine + H2O <=> Uridine + Ammonia (R01878, EC 3.5.4.5). Catalysed by cytidine deaminase: cdd.
- Cytidine => CMP. dGTP + Cytidine <=> dGDP + CMP (R02091). Catalysed by uridine kinase: FY206_16325.
- Cytidine => Cytosine. Cytidine + H2O <=> Cytosine + D-Ribose (R02137, EC 3.2.2.8). Catalysed by pyrimidine-specific ribonucleoside hydrolase: rihA.
- Cytidine => CMP. dCTP + Cytidine <=> dCDP + CMP (R02371). Catalysed by uridine kinase: FY206_16325.
- Cytidine => CMP. dUTP + Cytidine <=> dUDP + CMP (R02372). Catalysed by uridine kinase: FY206_16325.
- CTP => dCTP. CTP + Formate <=> dCTP + CO2 + H2O (R11636, EC 1.1.98.6). Catalysed by ribonucleoside-triphosphate reductase (formate): nrdD.
- 5-Methylcytosine => Thymine. 5-Methylcytosine + H2O <=> Thymine + Ammonia (R01411, EC 3.5.4.1). Catalysed by cytosine/creatinine deaminase: FY206_22685.
- 2',3'-Cyclic UMP => 3'-UMP. 2',3'-Cyclic UMP + H2O <=> 3'-UMP (R03538, EC 3.1.4.16). Catalysed by 2',3'-cyclic-nucleotide 2'-phosphodiesterase / 3'-nucleotidase: FY206_02795.
- 3'-UMP => Uridine. 3'-UMP + H2O <=> Uridine + Orthophosphate (R01877, EC 3.1.3.6). Catalysed by 2',3'-cyclic-nucleotide 2'-phosphodiesterase / 3'-nucleotidase: FY206_02795; 5'/3'-nucleotidase: surE.
- 2',3'-Cyclic CMP => 3'-CMP. 2',3'-Cyclic CMP + H2O <=> 3'-CMP (R03929, EC 3.1.4.16). Catalysed by 2',3'-cyclic-nucleotide 2'-phosphodiesterase / 3'-nucleotidase: FY206_02795.
- 3'-CMP => Cytidine. 3'-CMP + H2O <=> Cytidine + Orthophosphate (R02370, EC 3.1.3.6). Catalysed by 2',3'-cyclic-nucleotide 2'-phosphodiesterase / 3'-nucleotidase: FY206_02795; 5'/3'-nucleotidase: surE.

Name of this pathway: Pyrimidine metabolism - Enterobacter chengduensis
KEGG pathway echg00240
Class: Metabolism > Nucleotide metabolism

Modules complete in this genome
- De novo pyrimidine biosynthesis, glutamine (+ PRPP) => UMP (M00051)
- Pyrimidine ribonucleotide biosynthesis, UMP => UDP/UTP,CDP/CTP (M00052)
- Deoxyribonucleotide biosynthesis, ADP/GDP/CDP/UDP => dATP/dGTP/dCTP/dUTP (M00053)
- Pyrimidine deoxyribonucleotide biosynthesis, UDP => dTTP (M00938)
- Pyrimidine degradation, uracil => 3-hydroxypropanoate (M00939)
